Organism: Olea europaea
Source: MapMan bin assignment (PLAZA 5.0)

Genes assigned to this bin (1):
- Oeu064208.1

MapMan bin: Protein translocation > nucleus > nucleocytoplasmic transport > nuclear pore complex (NPC) > inner ring > scaffold nucleoporin (NUP155)
Identifier: 23.5.1.1.2.3
Parent bin: Protein translocation > nucleus > nucleocytoplasmic transport > nuclear pore complex (NPC) > inner ring
